# Monobactam biosynthesis - Azospirillum oryzae
KEGG pathway aoz00261
Organism: Azospirillum oryzae (Prokaryotes > Bacteria > Alphaproteobacteria > Azospirillum)
Derived from the reference map by orthology, which does not show that the pathway is active here.
Only part of this genome's gene assignments is listed here.
Class: Metabolism > Biosynthesis of other secondary metabolites

Monobactams are beta-lactam antibiotics containing a monocyclic beta-lactam nucleus, which is structurally different from penicillin and cephalosporin core structures with another fused ring. This diagram shows biosynthesis of nocardicin A, a naturally occurring monobactam, via the pentapeptide formed by condensation of L-4-hydroxyphenylglycine (L-pHPG), L-arginine and L-serine. Other naturally occurring monobactams are also shown but the biosynthetic pathway is not yet fully characterized. Sulfazecin and other 3-aminomonobactamic acid derivatives are derived from serine or threonine, and tabtoxinine-beta-lactam is a phytotoxin. Aztreonam, a synthetic monobactam originally isolated as SQ 26,180 from Chromobacterium violaceum, is the first clinically used monobactam.

## Reactions
- L-Aspartate => 4-Phospho-L-aspartate. ATP + L-Aspartate <=> ADP + 4-Phospho-L-aspartate (R00480, EC 2.7.2.4). Catalysed by aspartate kinase: HUE56_09825.
- Sulfate => Adenylyl sulfate. ATP + Sulfate <=> Diphosphate + Adenylyl sulfate (R00529, EC 2.7.7.4). Catalysed by bifunctional enzyme CysN/CysC: cysN (HUE56_00060), cysC (HUE56_19560); sulfate adenylyltransferase subunit 2: cysD (HUE56_00055), HUE56_19555.
- Pyruvate + L-Aspartate 4-semialdehyde => (2S,4S)-4-Hydroxy-2,3,4,5-tetrahydrodipicolinate. L-Aspartate 4-semialdehyde + Pyruvate <=> (2S,4S)-4-Hydroxy-2,3,4,5-tetrahydrodipicolinate + H2O (R10147, EC 4.3.3.7). Catalysed by 4-hydroxy-tetrahydrodipicolinate synthase: HUE56_06780, HUE56_08425, HUE56_17570.
- (2S,4S)-4-Hydroxy-2,3,4,5-tetrahydrodipicolinate => 2,3,4,5-Tetrahydrodipicolinate. 2,3,4,5-Tetrahydrodipicolinate + NAD+ + H2O <=> (2S,4S)-4-Hydroxy-2,3,4,5-tetrahydrodipicolinate + NADH + H+ (R04198, EC 1.17.1.8). Catalysed by 4-hydroxy-tetrahydrodipicolinate reductase: HUE56_04130.
- (2S,4S)-4-Hydroxy-2,3,4,5-tetrahydrodipicolinate => 2,3,4,5-Tetrahydrodipicolinate. 2,3,4,5-Tetrahydrodipicolinate + NADP+ + H2O <=> (2S,4S)-4-Hydroxy-2,3,4,5-tetrahydrodipicolinate + NADPH + H+ (R04199, EC 1.17.1.8). Catalysed by 4-hydroxy-tetrahydrodipicolinate reductase: HUE56_04130.

## Other genes on the map
- HUE56_12620: aspartate-semialdehyde dehydrogenase [K00133; EC 1.2.1.11]
- HUE56_17440: aspartate-semialdehyde dehydrogenase [K00133; EC 1.2.1.11]
